Organism: Allium sativum
Source: MapMan bin assignment (PLAZA 5.0)

Base-exchange pathway (3):
Asa3G02703, Asa5G00242, Asa7G02974

MapMan bin: Lipid metabolism > glycerolipid biosynthesis > phosphatidylserine
Identifier: 5.2.6
Parent bin: Lipid metabolism > glycerolipid biosynthesis
Child terms with annotated genes: Lipid metabolism > glycerolipid biosynthesis > phosphatidylserine > base-exchange pathway (3)
